Fanconi anemia pathway - Hemicordylus capensis (graceful crag lizard)
KEGG pathway hcg03460
Organism: Hemicordylus capensis (graceful crag lizard) (Eukaryotes > Animals > Reptiles > Squamata)
Derived from the reference map by orthology, which does not show that the pathway is active here.
Class: Genetic Information Processing > Replication and repair

Interactions and regulation (reference wiring, genes placed by orthology)
  Key: -> activation, -| inhibition, => induced expression, =| repressed expression, --- binding, -+- dissociation, ..> indirect effect, -/- lost interaction, ... state change.
  The complex of ATRIP + ATR phosphorylates FANCM, FANCA, FANCG and FANCI
  FANCM --- FAAP24; CENPS/CENPX
  FAAP24 --- TELO2
  TELO2 -> ATR
  ATR phosphorylates BRCA1
  the complex of USP1 + WDR48 -| FANCL
  The complex of FANCM + FANCG + FANCL + FAAP100 + FANCA + FANCB + UBE2T + CENPS/CENPX + FANCC + FAAP24 + HES4/HES1 + FANCE + FANCF ubiquitinates FANCI and FANCD2
  FANCD2 -> FAN1
  FAN1 -> the complex of MLH1 + PMS2
  the complex of BLM + RMI1 + RMI2 + TOP3A/TOP3B --- FANCM; RPA1/RPA2/RPA3
  BRIP1 --- PALB2
  BRIP1 -> the complex of MLH1 + PMS2
  PALB2 -> RAD51C

Genes
  REV3L (128349391): DNA polymerase zeta catalytic subunit isoform X1 [K02350; EC 2.7.7.7]
  TOP3A (128336488): DNA topoisomerase 3-alpha isoform X1 [K03165; EC 5.6.2.1]
  TOP3B (128337881): DNA topoisomerase 3-beta-1 isoform X1 [K03165; EC 5.6.2.1]
  POLH (128348428): DNA polymerase eta [K03509; EC 2.7.7.7]
  POLI (128346898): DNA polymerase iota [K03510; EC 2.7.7.7]
  POLK (128342950): DNA polymerase kappa isoform X1 [K03511; EC 2.7.7.7]
  REV1 (128349605): DNA repair protein REV1 [K03515; EC 2.7.7.-]
  RAD51 (128328082): DNA repair protein RAD51 homolog 1 [K04482]
  HES4 (128338735): hairy and enhancer of split 1 [K06054]
  HES1 (128348988): hairy and enhancer of split 1 [K06054]
  ATR (128349828): serine/threonine-protein kinase ATR isoform X1 [K06640; EC 2.7.11.1]
  RPA1 (128335828): replication factor A1 [K07466]
  MLH1 (128329187): DNA mismatch repair protein MLH1 [K08734]
  MUS81 (128337003): crossover junction endonuclease MUS81 [K08991; EC 3.1.22.-]
  BRCA1 (128329255): breast cancer type 1 susceptibility protein isoform X1 [K10605; EC 2.3.2.27]
  FANCL (128323441): E3 ubiquitin-protein ligase FANCL isoform X1 [K10606; EC 2.3.2.27]
  RPA2 (128332578): replication factor A2 [K10739]
  RPA3 (128330358): replication factor A3 [K10740]
  ERCC4 (128336411): DNA excision repair protein ERCC-4 [K10848; EC 3.1.-.-]
  ERCC1 (128332702): DNA excision repair protein ERCC-1 [K10849]
  PMS2 (128336353): DNA mismatch repair protein PMS2 [K10858]
  RAD51C (128336021): RAD51-like protein 2 [K10870]
  FANCA (128334224): fanconi anemia group A protein [K10888]
  FANCB (128349857): fanconi anemia group B protein [K10889]
  FANCC (128347039): fanconi anemia group C protein [K10890]
  FANCD2 (128344952): fanconi anemia group D2 protein [K10891]
  FANCE (128325409): fanconi anemia group E protein [K10892]
  FANCF (128340984): fanconi anemia group F protein [K10893]
  FANCG (128345564): fanconi anemia group G protein [K10894]
  FANCI (128334820): fanconi anemia group I protein [K10895]
  FANCM (128332896): fanconi anemia group M protein [K10896]
  PALB2 (128336653): partner and localizer of BRCA2 [K10897]
  FAAP24 (128334353): fanconi anemia-associated protein [K10898]
  BLM (128335065): recQ-like DNA helicase BLM isoform X1 [K10901; EC 5.6.2.4]
  ATRIP (128347377): ATR interacting protein [K10905]
  RMI1 (128344225): RecQ-mediated genome instability protein 1 [K10990]
  FAAP100 (128345533): fanconi anemia core complex 100 kDa subunit [K10993]
  TELO2 (128336460): telomere length regulation protein [K11137]
  CENPS (128338398): centromere protein S [K11511]
  USP1 (128323486): ubiquitin carboxyl-terminal hydrolase 1 [K11832; EC 3.4.19.12]
  UBE2T (128323023): ubiquitin-conjugating enzyme E2 T [K13960; EC 2.3.2.23]
  SLX1A (128331855): structure-specific endonuclease subunit SLX1 [K15078; EC 3.6.1.-]
  CENPX (128344427): centromere protein X [K15360]
  WDR48 (128332066): WD repeat-containing protein 48 [K15361]
  BRIP1 (128335815): Fanconi anemia group J protein isoform X1 [K15362; EC 5.6.2.3]
  FAN1 (128334805): fanconi-associated nuclease 1 [K15363; EC 3.1.21.-, 3.1.4.1]
  RMI2 (128345742): RecQ-mediated genome instability protein 2 [K15365]
